Coagulation factor Xa (Coagulation factor X, F10, UniProt Q63207)

Organism: Rattus norvegicus
EC: 3.4.21.6

Reactions it takes part in
Coagulation factor X => Coagulation factor Xa; catalysed by Tenase complex, Tissue factor:Coagulation factor VIIa

Function
Factor Xa is a vitamin K-dependent glycoprotein that converts prothrombin to thrombin in the presence of factor Va, calcium and phospholipid during blood clotting.